Pathway: Aminoacyl-tRNA biosynthesis - Heyndrickxia vini
KEGG pathway bvj00970
Organism: Heyndrickxia vini (Prokaryotes > Bacteria > Bacilli > Heyndrickxia)
Genes are placed on KEGG's reference pathway by orthology. The organism may not use every step.
Only part of this genome's gene assignments is listed here.
Class: Genetic Information Processing > Translation

Reactions:
* L-Tyrosine => L-Tyrosyl-tRNA(Tyr). ATP + L-Tyrosine + tRNA(Tyr) <=> AMP + Diphosphate + L-Tyrosyl-tRNA(Tyr) (R02918, EC 6.1.1.1). Catalysed by tyrosyl-tRNA synthetase: I5776_06750.
* L-Alanine => L-Alanyl-tRNA. ATP + L-Alanine + tRNA(Ala) <=> AMP + Diphosphate + L-Alanyl-tRNA (R03038, EC 6.1.1.7). Catalysed by alanyl-tRNA synthetase: alaS (I5776_07720).
* L-Arginine => L-Arginyl-tRNA(Arg). ATP + L-Arginine + tRNA(Arg) <=> AMP + Diphosphate + L-Arginyl-tRNA(Arg) (R03646, EC 6.1.1.19). Catalysed by arginyl-tRNA synthetase: argS (I5776_18620), I5776_20140.
* L-Asparagine => L-Asparaginyl-tRNA(Asn). ATP + L-Asparagine + tRNA(Asn) <=> AMP + Diphosphate + L-Asparaginyl-tRNA(Asn) (R03648, EC 6.1.1.22). Catalysed by asparaginyl-tRNA synthetase: asnS (I5776_11205).
* L-Asparaginyl-tRNA(Asn) => L-Aspartyl-tRNA(Asn). L-Asparaginyl-tRNA(Asn) + L-Glutamate + Orthophosphate + ADP <=> L-Aspartyl-tRNA(Asn) + L-Glutamine + ATP + H2O (R04212, EC 6.3.5.6). Catalysed by aspartyl-tRNA(Asn)/glutamyl-tRNA(Gln) amidotransferase subunit A: gatA (I5776_19260); aspartyl-tRNA(Asn)/glutamyl-tRNA(Gln) amidotransferase subunit B: gatB (I5776_19255); aspartyl-tRNA(Asn)/glutamyl-tRNA(Gln) amidotransferase subunit C: gatC (I5776_19265).
* L-Cysteine => L-Cysteinyl-tRNA(Cys). ATP + L-Cysteine + tRNA(Cys) <=> AMP + Diphosphate + L-Cysteinyl-tRNA(Cys) (R03650, EC 6.1.1.16). Catalysed by cysteinyl-tRNA synthetase: cysS (I5776_00570).
* L-Glutamate => L-Glutamyl-tRNA(Gln). ATP + L-Glutamate + tRNA(Gln) <=> AMP + Diphosphate + L-Glutamyl-tRNA(Gln) (R03651, EC 6.1.1.24). Catalysed by nondiscriminating glutamyl-tRNA synthetase: I5776_00560.
* L-Glutamine => Glutaminyl-tRNA. ATP + L-Glutamine + tRNA(Gln) <=> AMP + Diphosphate + Glutaminyl-tRNA (R03652, EC 6.1.1.18). Catalysed by glutaminyl-tRNA synthetase: I5776_09490.
* Glutaminyl-tRNA => L-Glutamyl-tRNA(Gln). Glutaminyl-tRNA + L-Glutamate + Orthophosphate + ADP <=> L-Glutamyl-tRNA(Gln) + L-Glutamine + ATP + H2O (R03905, EC 6.3.5.7). Catalysed by aspartyl-tRNA(Asn)/glutamyl-tRNA(Gln) amidotransferase subunit A: gatA; aspartyl-tRNA(Asn)/glutamyl-tRNA(Gln) amidotransferase subunit B: gatB; aspartyl-tRNA(Asn)/glutamyl-tRNA(Gln) amidotransferase subunit C: gatC.
* Glycine => Glycyl-tRNA(Gly). ATP + Glycine + tRNA(Gly) <=> AMP + Diphosphate + Glycyl-tRNA(Gly) (R03654, EC 6.1.1.14). Catalysed by glycyl-tRNA synthetase: I5776_01665.
* L-Histidine => L-Histidyl-tRNA(His). ATP + L-Histidine + tRNA(His) <=> AMP + Diphosphate + L-Histidyl-tRNA(His) (R03655, EC 6.1.1.21). Catalysed by histidyl-tRNA synthetase: I5776_07620.
* L-Isoleucine => L-Isoleucyl-tRNA(Ile). ATP + L-Isoleucine + tRNA(Ile) <=> AMP + Diphosphate + L-Isoleucyl-tRNA(Ile) (R03656, EC 6.1.1.5). Catalysed by isoleucyl-tRNA synthetase: ileS (I5776_13095).
* L-Leucine => L-Leucyl-tRNA. ATP + L-Leucine + tRNA(Leu) <=> AMP + Diphosphate + L-Leucyl-tRNA (R03657, EC 6.1.1.4). Catalysed by leucyl-tRNA synthetase: I5776_06560.
* L-Lysine => L-Lysyl-tRNA. ATP + L-Lysine + tRNA(Lys) <=> AMP + Diphosphate + L-Lysyl-tRNA (R03658, EC 6.1.1.6). Catalysed by lysyl-tRNA synthetase, class II: lysS (I5776_00435).
* L-Methionine => L-Methionyl-tRNA. ATP + L-Methionine + tRNA(Met) <=> AMP + Diphosphate + L-Methionyl-tRNA (R03659, EC 6.1.1.10). Catalysed by methionyl-tRNA synthetase: metG (I5776_00225).
* L-Methionyl-tRNA + 10-Formyltetrahydrofolate <=> Tetrahydrofolate + N-Formylmethionyl-tRNA (R03940, EC 2.1.2.9). Catalysed by methionyl-tRNA formyltransferase: I5776_12980.
* L-Phenylalanine => L-Phenylalanyl-tRNA(Phe). ATP + L-Phenylalanine + tRNA(Phe) <=> AMP + Diphosphate + L-Phenylalanyl-tRNA(Phe) (R03660, EC 6.1.1.20). Catalysed by phenylalanyl-tRNA synthetase alpha chain: pheS (I5776_07075); phenylalanyl-tRNA synthetase beta chain: I5776_07080.
* L-Proline => L-Prolyl-tRNA(Pro). ATP + L-Proline + tRNA(Pro) <=> AMP + Diphosphate + L-Prolyl-tRNA(Pro) (R03661, EC 6.1.1.15). Catalysed by prolyl-tRNA synthetase: I5776_01725.
* L-Serine => L-Seryl-tRNA(Ser). ATP + L-Serine + tRNA(Ser) <=> AMP + Diphosphate + L-Seryl-tRNA(Ser) (R03662, EC 6.1.1.11). Catalysed by seryl-tRNA synthetase: serS (I5776_00090).
* L-Threonine => L-Threonyl-tRNA(Thr). ATP + L-Threonine + tRNA(Thr) <=> AMP + Diphosphate + L-Threonyl-tRNA(Thr) (R03663, EC 6.1.1.3). Catalysed by threonyl-tRNA synthetase: thrS (I5776_07025), thrS (I5776_18545).
* L-Tryptophan => L-Tryptophanyl-tRNA(Trp). ATP + L-Tryptophan + tRNA(Trp) <=> AMP + Diphosphate + L-Tryptophanyl-tRNA(Trp) (R03664, EC 6.1.1.2). Catalysed by tryptophanyl-tRNA synthetase: trpS (I5776_14165).
* L-Valine => L-Valyl-tRNA(Val). ATP + L-Valine + tRNA(Val) <=> AMP + Diphosphate + L-Valyl-tRNA(Val) (R03665, EC 6.1.1.9). Catalysed by valyl-tRNA synthetase: I5776_07310.
* L-Aspartate => L-Aspartyl-tRNA(Asp). tRNA(Asp) + L-Aspartate + ATP <=> L-Aspartyl-tRNA(Asp) + Diphosphate + AMP (R05577, EC 6.1.1.12). Catalysed by aspartyl-tRNA synthetase: aspS (I5776_07625).
* L-Glutamate => L-Glutamyl-tRNA(Glu). tRNA(Glu) + L-Glutamate + ATP <=> L-Glutamyl-tRNA(Glu) + Diphosphate + AMP (R05578, EC 6.1.1.24). Catalysed by nondiscriminating glutamyl-tRNA synthetase: I5776_00560.
* L-Serine => L-Seryl-tRNA(Sec). ATP + L-Serine + tRNA(Sec) <=> AMP + Diphosphate + L-Seryl-tRNA(Sec) (R08218, EC 6.1.1.11). Catalysed by seryl-tRNA synthetase: serS.
* L-Seryl-tRNA(Sec) => L-Selenocysteinyl-tRNA(Sec). L-Seryl-tRNA(Sec) + Selenophosphoric acid <=> L-Selenocysteinyl-tRNA(Sec) + Orthophosphate (R08219, EC 2.9.1.1). Catalysed by L-seryl-tRNA(Ser) seleniumtransferase: I5776_03945.

Other genes on the map:
* I5776_16040: tRNA-Asn [K14220]
* I5776_00970: tRNA-Glu [K14224]
* I5776_00050: tRNA-Ile [K14227]
* I5776_00985: tRNA-Tyr [K14236]
* I5776_16000: tRNA-Tyr [K14236]
